Organism: Leptospira biflexa serovar Patoc strain 'Patoc 1 (Paris)'. Proteins placed by automatic annotation (unreviewed entries).

Member: thymidylate synthase (FAD) (EC 2.1.1.148). Genes: thyX (LEPBI_I3300, B0SQW8)
  dUMP + (6R)-5,10-methylene-5,6,7,8-tetrahydrofolate + NADPH + H(+) = dTMP + (6S)-5,6,7,8-tetrahydrofolate + NADP(+) [RHEA:29043]

Pathway: dTTP biosynthesis (pyrimidine metabolism) in Leptospira biflexa serovar Patoc strain 'Patoc 1 (Paris)'.
